Sulfur metabolism in Bilophila wadsworthia 3 1 6
Subsystem of AGORA2 Bilophila wadsworthia 3 1 6, a genome-scale metabolic model of Bilophila wadsworthia 3 1 6, version 2.01. It holds 8 reactions and 7 genes.

reaction | equation | compartment | EC | gene rule | PMID
APSRmq: Adenosine phosphosulfate reductase (Menaquinol) | Menaquinol 8 + Phosphoadenosine phosphosulfate => 2 H+ + Menaquinone 8 + adenosine 3,5-bismonophosphate(4-) + Sulfite | cytosol | 1.8.4.8 | 563192.3.235_13.peg or 563192.3.3020_13.peg | -
SULR: sulfite reductase (NADPH2) | 3 H2O + Hydrogen sulfide + 3 NADP+ <=> 5 H+ + 3 NADPH + Sulfite | cytosol | 1.8.2.2 | - | -
ISETACSL: Isethionate sulfo-lyase | Isethionic acid => Acetaldehyde + H+ + Sulfite | cytosol | - | WP_005024906.1 | -
TAURPYRAT: Taurine-pyruvate aminotransferase | Pyruvate + Taurine => L-alanine + Sulfoacetaldehyde | cytosol | 2.6.1.77 | - | -
SACALDACT: Sulfoacetaldehyde acetyltransferase | phosphate + Sulfoacetaldehyde => Acetyl phosphate + H+ + Sulfite | cytosol | 2.3.3.15 | - | -
THSr1dmqpp: Thiosulfate reductase (2-demethylmenaquinone), periplasmatic | 2-Demethylmenaquinol 8 [cytosol] + thiosulfate(2-) [periplasm] => 2-Demethylmenaquinone 8 [cytosol] + Hydrogen sulfide [periplasm] + Sulfite [periplasm] | several | - | - | -
THSr1mqpp: Thiosulfate reductase (Menaquinol), periplasmatic | Menaquinol 8 [cytosol] + thiosulfate(2-) [periplasm] => Hydrogen sulfide [periplasm] + Menaquinone 8 [cytosol] + Sulfite [periplasm] | several | - | - | -
TRDRr: Thioredoxin reductase (EC 1.8.1.9) | H+ + NADPH + Oxidized thioredoxin <=> NADP+ + Reduced thioredoxin | cytosol | 1.8.1.9 | 563192.3.peg.1556 or 563192.3.peg.158 or 563192.3.peg.4031 or 563192.3.peg.54 | -

Genes: 563192.3.235_13.peg, 563192.3.3020_13.peg, WP_005024906.1, 563192.3.peg.1556, 563192.3.peg.158, 563192.3.peg.4031, 563192.3.peg.54